Pathway: Nucleotide excision repair - Leadbetterella byssophila
KEGG pathway lby03420
Organism: Leadbetterella byssophila (Prokaryotes > Bacteria > Bacteroidota > Leadbetterella)
The steps and any description are KEGG's general ones. This genome's genes are matched to them by orthology.
Class: Genetic Information Processing > Replication and repair

Genes:
* Lbys_2604: transcription-repair coupling factor [K03723; EC 5.6.2.4]
* Lbys_1527: excinuclease ABC, A subunit [K03701]
* Lbys_2733: Excinuclease ABC subunit A [K03701]
* Lbys_1656: excinuclease ABC, B subunit [K03702]
* Lbys_0072: excinuclease ABC, C subunit [K03703]
* Lbys_1677: UvrD/REP helicase [K03657; EC 5.6.2.4]
* Lbys_0657: DNA polymerase I [K02335; EC 2.7.7.7]
* Lbys_3053: DNA ligase, NAD-dependent [K01972; EC 6.5.1.2]
